2-deoxy-D-ribose 1-phosphate degradation in Geobacillus zalihae

Class: Carbohydrate degradation. Proteins placed by automatic annotation (unreviewed entries).

Sub-pathway: D-glyceraldehyde 3-phosphate and acetaldehyde from 2-deoxy-alpha-D-ribose 1-phosphate
Step 2 of 2: deoxyribose-phosphate aldolase (EC 4.1.2.4). Genes: deoC (IC807_08640, A0A1V9CSZ5)
  2-deoxy-D-ribose 5-phosphate = D-glyceraldehyde 3-phosphate + acetaldehyde [RHEA:12821]
